(S)-3-hydroxy-3-methylglutaryl-CoA degradation in Brachypteracias leptosomus

Class: Metabolic intermediate metabolism. Proteins placed by automatic annotation (unreviewed entries).

Sub-pathway: acetoacetate from (S)-3-hydroxy-3-methylglutaryl-CoA
Step 1 of 1: hydroxymethylglutaryl-CoA lyase (EC 4.1.3.4). Genes: Hmgcl (BRALEP_R11867, A0A7L2VV46)
  (3S)-3-hydroxy-3-methylglutaryl-CoA = acetoacetate + acetyl-CoA [RHEA:24404]
